Pathway: Folate biosynthesis - Corynebacterium glyciniphilum
KEGG pathway cgy00790
Organism: Corynebacterium glyciniphilum (Prokaryotes > Bacteria > Actinomycetota > Corynebacterium)
Projected from a reference pathway through KEGG orthologs, so not all of it need apply to this organism.
Class: Metabolism > Metabolism of cofactors and vitamins

Tetrahydrofolate biosynthesis, GTP => THF (module M00126, complete in this genome)
(1) GTP => Formamidopyrimidine nucleoside triphosphate. GTP + H2O <=> Formamidopyrimidine nucleoside triphosphate (R00428, EC 3.5.4.16). Catalysed by GTP cyclohydrolase IA: folE (CGLY_13655).
(2) Formamidopyrimidine nucleoside triphosphate => 2,5-Diaminopyrimidine nucleoside triphosphate. Formamidopyrimidine nucleoside triphosphate + H2O <=> 2,5-Diaminopyrimidine nucleoside triphosphate + Formate (R05046, EC 3.5.4.16). Catalysed by GTP cyclohydrolase IA: folE.
(3) 2,5-Diaminopyrimidine nucleoside triphosphate <=> 2,5-Diamino-6-(5'-triphosphoryl-3',4'-trihydroxy-2'-oxopentyl)-amino-4-oxopyrimidine (R05048, EC 3.5.4.16). Catalysed by GTP cyclohydrolase IA: folE.
(4) 2,5-Diamino-6-(5'-triphosphoryl-3',4'-trihydroxy-2'-oxopentyl)-amino-4-oxopyrimidine => 7,8-Dihydroneopterin 3'-triphosphate. 7,8-Dihydroneopterin 3'-triphosphate + H2O <=> 2,5-Diamino-6-(5'-triphosphoryl-3',4'-trihydroxy-2'-oxopentyl)-amino-4-oxopyrimidine (R04639, EC 3.5.4.16). Catalysed by GTP cyclohydrolase IA: folE.
(5) 7,8-Dihydroneopterin 3'-triphosphate => Dihydroneopterin phosphate. Reaction R04638. No gene is listed for this step.
(6) Dihydroneopterin phosphate => 7,8-Dihydroneopterin. Reaction R04621. No gene is listed for this step.
* Alternative to steps 5-6: 7,8-Dihydroneopterin 3'-triphosphate => 7,8-Dihydroneopterin. 7,8-Dihydroneopterin 3'-triphosphate + 3 H2O <=> 7,8-Dihydroneopterin + 3 Orthophosphate (R04620, EC 3.1.3.1). Catalysed by alkaline phosphatase: phoA (CGLY_01110); alkaline phosphatase D: pld (CGLY_10410).
(7) 7,8-Dihydroneopterin => 6-(Hydroxymethyl)-7,8-dihydropterin. 7,8-Dihydroneopterin <=> Glycolaldehyde + 6-(Hydroxymethyl)-7,8-dihydropterin (R03504, EC 4.1.2.25). Catalysed by 7,8-dihydroneopterin aldolase/epimerase/oxygenase: folXK (CGLY_13645).
(8) 6-(Hydroxymethyl)-7,8-dihydropterin => 6-Hydroxymethyl-7,8-dihydropterin diphosphate. ATP + 6-(Hydroxymethyl)-7,8-dihydropterin <=> AMP + 6-Hydroxymethyl-7,8-dihydropterin diphosphate (R03503, EC 2.7.6.3). Catalysed by 2-amino-4-hydroxy-6-hydroxymethyldihydropteridine diphosphokinase: folK (CGLY_13640).
(9) From the product of step 7: 6-(Hydroxymethyl)-7,8-dihydropterin => Dihydropteroate. 6-(Hydroxymethyl)-7,8-dihydropterin + 4-Aminobenzoate <=> Dihydropteroate + H2O (R03066, EC 2.5.1.15). Catalysed by dihydropteroate synthase: folP1 (CGLY_13650).
(10) From the product of step 8: 6-Hydroxymethyl-7,8-dihydropterin diphosphate => Dihydropteroate. 6-Hydroxymethyl-7,8-dihydropterin diphosphate + 4-Aminobenzoate <=> Diphosphate + Dihydropteroate (R03067, EC 2.5.1.15). Catalysed by dihydropteroate synthase: folP1.
(11) Dihydropteroate => Dihydrofolate. ATP + Dihydropteroate + L-Glutamate <=> ADP + Orthophosphate + Dihydrofolate (R02237, EC 6.3.2.12, 6.3.2.17). Catalysed by dihydrofolate synthase / folylpolyglutamate synthase: folC (CGLY_11470).
(12) Dihydrofolate <=> Tetrahydrofolate. Tetrahydrofolate + NAD+ <=> Dihydrofolate + NADH + H+ (R00936, EC 1.5.1.3). Catalysed by dihydrofolate reductase: folA (CGLY_12680). Alternatively: Tetrahydrofolate + NADP+ <=> Dihydrofolate + NADPH + H+ (R00939, EC 1.5.1.3). Catalysed by dihydrofolate reductase: folA.

Molybdenum cofactor biosynthesis, GTP => molybdenum cofactor (module M00880, partly present)
(1) GTP => (8S)-3',8-Cyclo-7,8-dihydroguanosine 5'-triphosphate. GTP + S-Adenosyl-L-methionine + Reduced acceptor <=> (8S)-3',8-Cyclo-7,8-dihydroguanosine 5'-triphosphate + 5'-Deoxyadenosine + L-Methionine + Acceptor (R09394, EC 4.1.99.22). Catalysed by GTP 3',8-cyclase: moaA (CGLY_03725).
(2) (8S)-3',8-Cyclo-7,8-dihydroguanosine 5'-triphosphate => Precursor Z. (8S)-3',8-Cyclo-7,8-dihydroguanosine 5'-triphosphate + H2O <=> Precursor Z + Diphosphate (R11372, EC 4.6.1.17). Catalysed by cyclic pyranopterin monophosphate synthase: moaC (CGLY_03775).
(3) Precursor Z => Molybdopterin. Precursor Z + 2 Thiocarboxy-[sulfur-carrier protein] <=> Molybdopterin + 2 Sulfur-carrier protein (R09395, EC 2.8.1.12). Catalysed by molybdopterin synthase catalytic subunit: moaE (CGLY_03785).
(4) Molybdopterin => Adenylated molybdopterin. Reaction R09726. No gene is listed for this step.
(5) Adenylated molybdopterin => Molybdoenzyme molybdenum cofactor. Adenylated molybdopterin + Molybdate <=> Molybdoenzyme molybdenum cofactor + AMP + H2O (R09735, EC 2.10.1.1). Catalysed by molybdopterin molybdotransferase: CGLY_03740, CGLY_03760, moeA1 (CGLY_04900).

Further reactions
* GTP => 2,5-Diamino-6-(5-phospho-D-ribosylamino)pyrimidin-4(3H)-one. GTP + 4 H2O <=> Formate + 2,5-Diamino-6-(5-phospho-D-ribosylamino)pyrimidin-4(3H)-one + 2 Orthophosphate (R00425, EC 3.5.4.25). Catalysed by 3,4-dihydroxy 2-butanone 4-phosphate synthase / GTP cyclohydrolase II: ribBA (CGLY_08410).
* 7,8-Dihydroneopterin => 7,8-Dihydroxanthopterin. 7,8-Dihydroneopterin + Oxygen <=> 7,8-Dihydroxanthopterin + Formate + Glycolaldehyde (R11037, EC 1.13.11.81). Catalysed by 7,8-dihydroneopterin aldolase/epimerase/oxygenase: folXK.
* 7,8-Dihydroneopterin <=> 7,8-Dihydromonapterin (R11073, EC 5.1.99.8). Catalysed by 7,8-dihydroneopterin aldolase/epimerase/oxygenase: folXK.
* Dihydrofolate <=> Folate. Dihydrofolate + NAD+ <=> Folate + NADH + H+ (R02235, EC 1.5.1.3). Catalysed by dihydrofolate reductase: folA.
* Folate => Tetrahydrofolate. Tetrahydrofolate + 2 NAD+ <=> Folate + 2 NADH + 2 H+ (R00937, EC 1.5.1.3). Catalysed by dihydrofolate reductase: folA.
* Tetrahydrofolate <=> THF-L-glutamate. ATP + Tetrahydrofolate + L-Glutamate <=> ADP + Orthophosphate + THF-L-glutamate (R00942, EC 6.3.2.17). Catalysed by dihydrofolate synthase / folylpolyglutamate synthase: folC.
* Folate => Tetrahydrofolate. Tetrahydrofolate + 2 NADP+ <=> Folate + 2 NADPH + 2 H+ (R00940, EC 1.5.1.3). Catalysed by dihydrofolate reductase: folA.
* Dihydrofolate <=> Folate. Dihydrofolate + NADP+ <=> Folate + NADPH + H+ (R02236, EC 1.5.1.3). Catalysed by dihydrofolate reductase: folA.
* 7,8-Dihydrobiopterin => Tetrahydrobiopterin. Tetrahydrobiopterin + NADP+ <=> 7,8-Dihydrobiopterin + NADPH + H+ (R11765, EC 1.5.1.3). Catalysed by dihydrofolate reductase: folA.
* Chorismate => 4-Amino-4-deoxychorismate. Chorismate + L-Glutamine <=> 4-Amino-4-deoxychorismate + L-Glutamate (R01716, EC 2.6.1.85). Catalysed by para-aminobenzoate synthetase component II: papA (CGLY_00355); para-aminobenzoate synthetase: pab (CGLY_12965).
* 4-Amino-4-deoxychorismate => 4-Aminobenzoate. 4-Amino-4-deoxychorismate <=> 4-Aminobenzoate + Pyruvate (R05553, EC 4.1.3.38). Catalysed by 4-amino-4-deoxychorismate lyase: pabC (CGLY_13060).
* THF-polyglutamate <=> THF-polyglutamate. ATP + THF-polyglutamate(n) + L-Glutamate <=> ADP + Orthophosphate + THF-polyglutamate(n+1) (R04241, EC 6.3.2.17). Catalysed by dihydrofolate synthase / folylpolyglutamate synthase: folC.

Modules complete in this genome
* Tetrahydrofolate biosynthesis, GTP => THF (M00126)
